# One carbon pool by folate - Lonsdalea populi
KEGG pathway lpop00670
Organism: Lonsdalea populi (Prokaryotes > Bacteria > Enterobacteria > Lonsdalea)
Derived from the reference map by orthology, which does not show that the pathway is active here.
Class: Metabolism > Metabolism of cofactors and vitamins

C1-unit interconversion, prokaryotes (module M00140, partly present):
1) Tetrahydrofolate <=> 5,10-Methylenetetrahydrofolate. 5,10-Methylenetetrahydrofolate + Glycine + H2O <=> Tetrahydrofolate + L-Serine (R00945, EC 2.1.2.1). Catalysed by glycine hydroxymethyltransferase: I6N93_11900.
2) 5,10-Methylenetetrahydrofolate <=> 5,10-Methenyltetrahydrofolate. 5,10-Methylenetetrahydrofolate + NADP+ <=> 5,10-Methenyltetrahydrofolate + NADPH (R01220, EC 1.5.1.5). Catalysed by methylenetetrahydrofolate dehydrogenase (NADP+) / methenyltetrahydrofolate cyclohydrolase: folD (I6N93_11515).
3) 5,10-Methenyltetrahydrofolate <=> 10-Formyltetrahydrofolate. 5,10-Methenyltetrahydrofolate + H2O <=> 10-Formyltetrahydrofolate + H+ (R01655, EC 3.5.4.9). Catalysed by methylenetetrahydrofolate dehydrogenase (NADP+) / methenyltetrahydrofolate cyclohydrolase: folD.
4) 10-Formyltetrahydrofolate <=> Tetrahydrofolate. Reaction R00943. No gene is listed for this step.

Further reactions:
Betaine aldehyde => Betaine. Betaine aldehyde + NAD+ + H2O <=> Betaine + NADH + 2 H+ (R02565, EC 1.2.1.8). Catalysed by betaine-aldehyde dehydrogenase: I6N93_07090.
Betaine aldehyde => Betaine. Betaine aldehyde + NADP+ + H2O <=> Betaine + NADPH + 2 H+ (R02566, EC 1.2.1.8). Catalysed by betaine-aldehyde dehydrogenase: I6N93_07090.
L-Methionine => S-Adenosyl-L-methionine. Orthophosphate + Diphosphate + S-Adenosyl-L-methionine <=> ATP + L-Methionine + H2O (R00177, EC 2.5.1.6). Catalysed by S-adenosylmethionine synthetase: metK (I6N93_01955).
Tetrahydrofolate <=> 5,10-Methylenetetrahydrofolate. [Protein]-S8-aminomethyldihydrolipoyllysine + Tetrahydrofolate <=> Dihydrolipoylprotein + 5,10-Methylenetetrahydrofolate + Ammonia (R04125, EC 2.1.2.10). Catalysed by glycine cleavage system T protein (aminomethyltransferase): gcvT (I6N93_13815).
5,10-Methylenetetrahydrofolate <=> Dihydrofolate. dUMP + 5,10-Methylenetetrahydrofolate <=> Dihydrofolate + dTMP (R02101, EC 2.1.1.45). Catalysed by thymidylate synthase: thyA (I6N93_04235), I6N93_13640.
Dihydrofolate <=> Tetrahydrofolate. Tetrahydrofolate + NAD+ <=> Dihydrofolate + NADH + H+ (R00936, EC 1.5.1.3). Catalysed by dihydrofolate reductase: folA (I6N93_02215).
Dihydrofolate <=> Tetrahydrofolate. Tetrahydrofolate + NADP+ <=> Dihydrofolate + NADPH + H+ (R00939, EC 1.5.1.3). Catalysed by dihydrofolate reductase: folA.
5,10-Methylenetetrahydrofolate => 5-Methyltetrahydrofolate. 5-Methyltetrahydrofolate + NAD+ <=> 5,10-Methylenetetrahydrofolate + NADH + H+ (R07168, EC 1.5.1.54). Catalysed by methylenetetrahydrofolate reductase (NADH): metF (I6N93_16125).
5,10-Methenyltetrahydrofolate => Folinic acid. Folinic acid <=> 5,10-Methenyltetrahydrofolate + H2O (R02300, EC 2.1.2.10). Catalysed by glycine cleavage system T protein (aminomethyltransferase): gcvT.
Folinic acid => 5,10-Methenyltetrahydrofolate. ATP + Folinic acid + H+ <=> ADP + Orthophosphate + 5,10-Methenyltetrahydrofolate (R02301, EC 6.3.3.2). Catalysed by 5-formyltetrahydrofolate cyclo-ligase: I6N93_14830.
5,10-Methenyltetrahydrofolate => Tetrahydrofolate. 5'-Phosphoribosylglycinamide + 5,10-Methenyltetrahydrofolate + H2O <=> 5'-Phosphoribosyl-N-formylglycinamide + Tetrahydrofolate (R04326, EC 2.1.2.2). Catalysed by phosphoribosylglycinamide formyltransferase 1: purN (I6N93_05125), I6N93_10675, purN (I6N93_13660).
10-Formyltetrahydrofolate => Tetrahydrofolate. 10-Formyltetrahydrofolate + H2O <=> Formate + Tetrahydrofolate (R00944, EC 3.5.1.10). Catalysed by formyltetrahydrofolate deformylase: purU (I6N93_08210).
10-Formyltetrahydrofolate <=> Tetrahydrofolate. 10-Formyltetrahydrofolate + 5'-Phosphoribosylglycinamide <=> Tetrahydrofolate + 5'-Phosphoribosyl-N-formylglycinamide (R04325, EC 2.1.2.2). Catalysed by phosphoribosylglycinamide formyltransferase 1: purN, I6N93_10675.
10-Formyltetrahydrofolate <=> Tetrahydrofolate. 10-Formyltetrahydrofolate + 1-(5'-Phosphoribosyl)-5-amino-4-imidazolecarboxamide <=> Tetrahydrofolate + 1-(5'-Phosphoribosyl)-5-formamido-4-imidazolecarboxamide (R04560, EC 2.1.2.3). Catalysed by phosphoribosylaminoimidazolecarboxamide formyltransferase / IMP cyclohydrolase: purH (I6N93_15905).
Folate => Tetrahydrofolate. Tetrahydrofolate + 2 NAD+ <=> Folate + 2 NADH + 2 H+ (R00937, EC 1.5.1.3). Catalysed by dihydrofolate reductase: folA.
Folate => Tetrahydrofolate. Tetrahydrofolate + 2 NADP+ <=> Folate + 2 NADPH + 2 H+ (R00940, EC 1.5.1.3). Catalysed by dihydrofolate reductase: folA.
Folate <=> Dihydrofolate. Dihydrofolate + NAD+ <=> Folate + NADH + H+ (R02235, EC 1.5.1.3). Catalysed by dihydrofolate reductase: folA.
Folate <=> Dihydrofolate. Dihydrofolate + NADP+ <=> Folate + NADPH + H+ (R02236, EC 1.5.1.3). Catalysed by dihydrofolate reductase: folA.

Other genes on the map:
gcvP (I6N93_13805): aminomethyl-transferring glycine dehydrogenase [K00281; EC 1.4.4.2]
lpdA (I6N93_02555): dihydrolipoyl dehydrogenase [K00382; EC 1.8.1.4]
gcvH (I6N93_13810): glycine cleavage system protein GcvH [K02437]

Modules complete in this genome:
Tetrahydrofolate biosynthesis, GTP => THF (M00126)
Glycine cleavage system (M00621)
